Coenzyme metabolism > iron-sulfur cluster assembly machinery > cytosolic CIA system > assembly phase > electron donor complex
Salvia bowleyana, MapMan bin assignment (PLAZA 5.0)

Identifier: 7.11.3.1.1
Parent bin: Coenzyme metabolism > iron-sulfur cluster assembly machinery > cytosolic CIA system > assembly phase
Child terms with annotated genes: Coenzyme metabolism > iron-sulfur cluster assembly machinery > cytosolic CIA system > assembly phase > electron donor complex > component DRE2 (1); Coenzyme metabolism > iron-sulfur cluster assembly machinery > cytosolic CIA system > assembly phase > electron donor complex > component TAH18 (1)

Coenzyme metabolism > iron-sulfur cluster assembly machinery > cytosolic CIA system > assembly phase > electron donor complex > component DRE2 (1):
- SalBow8G4212

Coenzyme metabolism > iron-sulfur cluster assembly machinery > cytosolic CIA system > assembly phase > electron donor complex > component TAH18 (1):
SalBow5G3175
